A KEGG organism pathway
Organism: Dickeya lacustris (Prokaryotes > Bacteria > Enterobacteria > Dickeya)
Derived from the reference map by orthology, which does not show that the pathway is active here.

Reaction sequence 1
(1) Acetyl-[acyl-carrier protein] + Malonyl-[acyl-carrier protein] => Acetoacetyl-[acp]. Acetyl-[acyl-carrier protein] + Malonyl-[acyl-carrier protein] <=> Acetoacetyl-[acp] + CO2 + Acyl-carrier protein (R04355, EC 2.3.1.179, 2.3.1.41). Catalysed by 3-oxoacyl-[acyl-carrier-protein] synthase I: fabB (O1Q98_05575); 3-oxoacyl-[acyl-carrier-protein] synthase II: fabF (O1Q98_04315), fabF (O1Q98_16270).
(2) Acetoacetyl-[acp] <=> (3R)-3-Hydroxybutanoyl-[acyl-carrier protein]. (3R)-3-Hydroxybutanoyl-[acyl-carrier protein] + NADP+ <=> Acetoacetyl-[acp] + NADPH + H+ (R04533, EC 1.1.1.100). Catalysed by 3-oxoacyl-[acyl-carrier protein] reductase: fabG (O1Q98_04325).
(3) (3R)-3-Hydroxybutanoyl-[acyl-carrier protein] <=> But-2-enoyl-[acyl-carrier protein]. (3R)-3-Hydroxybutanoyl-[acyl-carrier protein] <=> But-2-enoyl-[acyl-carrier protein] + H2O (R04428, EC 4.2.1.59). Catalysed by 3-hydroxyacyl-[acyl-carrier protein] dehydratase / trans-2-decenoyl-[acyl-carrier protein] isomerase: fabA (O1Q98_04450); 3-hydroxyacyl-[acyl-carrier-protein] dehydratase: fabZ (O1Q98_16810).
(4) But-2-enoyl-[acyl-carrier protein] <=> Butyryl-[acp]. Butyryl-[acp] + NAD+ <=> But-2-enoyl-[acyl-carrier protein] + NADH + H+ (R04429, EC 1.3.1.9). Catalysed by enoyl-[acyl-carrier protein] reductase I: fabI (O1Q98_03775). Alternatively: Butyryl-[acp] + NADP+ <=> But-2-enoyl-[acyl-carrier protein] + NADPH + H+ (R04430, EC 1.3.1.10). Catalysed by enoyl-[acyl-carrier protein] reductase I: fabI.
(5) Butyryl-[acp] + Malonyl-[acyl-carrier protein] => 3-Oxohexanoyl-[acp]. Butyryl-[acp] + Malonyl-[acyl-carrier protein] <=> 3-Oxohexanoyl-[acp] + CO2 + Acyl-carrier protein (R04952, EC 2.3.1.179, 2.3.1.41). Catalysed by 3-oxoacyl-[acyl-carrier-protein] synthase I: fabB; 3-oxoacyl-[acyl-carrier-protein] synthase II: fabF.
(6) 3-Oxohexanoyl-[acp] <=> (3R)-3-Hydroxyhexanoyl-[acyl-carrier protein]. (3R)-3-Hydroxyhexanoyl-[acyl-carrier protein] + NADP+ <=> 3-Oxohexanoyl-[acp] + NADPH + H+ (R04953, EC 1.1.1.100). Catalysed by 3-oxoacyl-[acyl-carrier protein] reductase: fabG.
(7) (3R)-3-Hydroxyhexanoyl-[acyl-carrier protein] <=> trans-Hex-2-enoyl-[acp]. (3R)-3-Hydroxyhexanoyl-[acyl-carrier protein] <=> trans-Hex-2-enoyl-[acp] + H2O (R04954, EC 4.2.1.59). Catalysed by 3-hydroxyacyl-[acyl-carrier protein] dehydratase / trans-2-decenoyl-[acyl-carrier protein] isomerase: fabA; 3-hydroxyacyl-[acyl-carrier-protein] dehydratase: fabZ.
(8) trans-Hex-2-enoyl-[acp] <=> Hexanoyl-[acp]. Hexanoyl-[acp] + NAD+ <=> trans-Hex-2-enoyl-[acp] + NADH + H+ (R04955, EC 1.3.1.9). Catalysed by enoyl-[acyl-carrier protein] reductase I: fabI. Alternatively: Hexanoyl-[acp] + NADP+ <=> trans-Hex-2-enoyl-[acp] + NADPH + H+ (R04956, EC 1.3.1.10). Catalysed by enoyl-[acyl-carrier protein] reductase I: fabI.
(9) Hexanoyl-[acp] + Malonyl-[acyl-carrier protein] => 3-Oxooctanoyl-[acp]. Hexanoyl-[acp] + Malonyl-[acyl-carrier protein] <=> 3-Oxooctanoyl-[acp] + CO2 + Acyl-carrier protein (R04957, EC 2.3.1.179, 2.3.1.41). Catalysed by 3-oxoacyl-[acyl-carrier-protein] synthase I: fabB; 3-oxoacyl-[acyl-carrier-protein] synthase II: fabF.
(10) 3-Oxooctanoyl-[acp] <=> (3R)-3-Hydroxyoctanoyl-[acyl-carrier protein]. (3R)-3-Hydroxyoctanoyl-[acyl-carrier protein] + NADP+ <=> 3-Oxooctanoyl-[acp] + NADPH + H+ (R04536, EC 1.1.1.100). Catalysed by 3-oxoacyl-[acyl-carrier protein] reductase: fabG.
(11) (3R)-3-Hydroxyoctanoyl-[acyl-carrier protein] <=> trans-Oct-2-enoyl-[acp]. (3R)-3-Hydroxyoctanoyl-[acyl-carrier protein] <=> trans-Oct-2-enoyl-[acp] + H2O (R04537, EC 4.2.1.59). Catalysed by 3-hydroxyacyl-[acyl-carrier protein] dehydratase / trans-2-decenoyl-[acyl-carrier protein] isomerase: fabA; 3-hydroxyacyl-[acyl-carrier-protein] dehydratase: fabZ.
(12) trans-Oct-2-enoyl-[acp] <=> Octanoyl-[acp]. Octanoyl-[acp] + NAD+ <=> trans-Oct-2-enoyl-[acp] + NADH + H+ (R04958, EC 1.3.1.9). Catalysed by enoyl-[acyl-carrier protein] reductase I: fabI. Alternatively: Octanoyl-[acp] + NADP+ <=> trans-Oct-2-enoyl-[acp] + NADPH + H+ (R04959, EC 1.3.1.10). Catalysed by enoyl-[acyl-carrier protein] reductase I: fabI.
(13) Octanoyl-[acp] + Malonyl-[acyl-carrier protein] => 3-Oxodecanoyl-[acp]. Octanoyl-[acp] + Malonyl-[acyl-carrier protein] <=> 3-Oxodecanoyl-[acp] + CO2 + Acyl-carrier protein (R04960, EC 2.3.1.179, 2.3.1.41). Catalysed by 3-oxoacyl-[acyl-carrier-protein] synthase I: fabB; 3-oxoacyl-[acyl-carrier-protein] synthase II: fabF.
(14) 3-Oxodecanoyl-[acp] <=> (3R)-3-Hydroxydecanoyl-[acyl-carrier protein]. (3R)-3-Hydroxydecanoyl-[acyl-carrier protein] + NADP+ <=> 3-Oxodecanoyl-[acp] + NADPH (R04534, EC 1.1.1.100). Catalysed by 3-oxoacyl-[acyl-carrier protein] reductase: fabG.
(15) (3R)-3-Hydroxydecanoyl-[acyl-carrier protein] <=> trans-Dec-2-enoyl-[acp]. (3R)-3-Hydroxydecanoyl-[acyl-carrier protein] <=> trans-Dec-2-enoyl-[acp] + H2O (R04535, EC 4.2.1.59). Catalysed by 3-hydroxyacyl-[acyl-carrier protein] dehydratase / trans-2-decenoyl-[acyl-carrier protein] isomerase: fabA; 3-hydroxyacyl-[acyl-carrier-protein] dehydratase: fabZ.
(16) trans-Dec-2-enoyl-[acp] <=> Decanoyl-[acp]. Decanoyl-[acp] + NAD+ <=> trans-Dec-2-enoyl-[acp] + NADH + H+ (R04961, EC 1.3.1.9). Catalysed by enoyl-[acyl-carrier protein] reductase I: fabI. Alternatively: Decanoyl-[acp] + NADP+ <=> trans-Dec-2-enoyl-[acp] + NADPH + H+ (R04962, EC 1.3.1.10). Catalysed by enoyl-[acyl-carrier protein] reductase I: fabI.
(17) Decanoyl-[acp] + Malonyl-[acyl-carrier protein] => 3-Oxododecanoyl-[acp]. Decanoyl-[acp] + Malonyl-[acyl-carrier protein] <=> 3-Oxododecanoyl-[acp] + CO2 + Acyl-carrier protein (R04963, EC 2.3.1.179, 2.3.1.41). Catalysed by 3-oxoacyl-[acyl-carrier-protein] synthase I: fabB; 3-oxoacyl-[acyl-carrier-protein] synthase II: fabF.
(18) 3-Oxododecanoyl-[acp] <=> (3R)-3-Hydroxydodecanoyl-[acyl-carrier protein]. (3R)-3-Hydroxydodecanoyl-[acyl-carrier protein] + NADP+ <=> 3-Oxododecanoyl-[acp] + NADPH + H+ (R04964, EC 1.1.1.100). Catalysed by 3-oxoacyl-[acyl-carrier protein] reductase: fabG.
(19) (3R)-3-Hydroxydodecanoyl-[acyl-carrier protein] <=> trans-Dodec-2-enoyl-[acp]. (3R)-3-Hydroxydodecanoyl-[acyl-carrier protein] <=> trans-Dodec-2-enoyl-[acp] + H2O (R04965, EC 4.2.1.59). Catalysed by 3-hydroxyacyl-[acyl-carrier protein] dehydratase / trans-2-decenoyl-[acyl-carrier protein] isomerase: fabA; 3-hydroxyacyl-[acyl-carrier-protein] dehydratase: fabZ.
(20) trans-Dodec-2-enoyl-[acp] <=> Dodecanoyl-[acyl-carrier protein]. Dodecanoyl-[acyl-carrier protein] + NAD+ <=> trans-Dodec-2-enoyl-[acp] + NADH + H+ (R04724, EC 1.3.1.9). Catalysed by enoyl-[acyl-carrier protein] reductase I: fabI. Alternatively: Dodecanoyl-[acyl-carrier protein] + NADP+ <=> trans-Dodec-2-enoyl-[acp] + NADPH + H+ (R04725, EC 1.3.1.10). Catalysed by enoyl-[acyl-carrier protein] reductase I: fabI.
(21) Dodecanoyl-[acyl-carrier protein] + Malonyl-[acyl-carrier protein] => 3-Oxotetradecanoyl-[acp]. Dodecanoyl-[acyl-carrier protein] + Malonyl-[acyl-carrier protein] <=> 3-Oxotetradecanoyl-[acp] + CO2 + Acyl-carrier protein (R04726, EC 2.3.1.179, 2.3.1.41). Catalysed by 3-oxoacyl-[acyl-carrier-protein] synthase I: fabB; 3-oxoacyl-[acyl-carrier-protein] synthase II: fabF.
(22) 3-Oxotetradecanoyl-[acp] <=> (3R)-3-Hydroxytetradecanoyl-[acyl-carrier protein]. (3R)-3-Hydroxytetradecanoyl-[acyl-carrier protein] + NADP+ <=> 3-Oxotetradecanoyl-[acp] + NADPH + H+ (R04566, EC 1.1.1.100). Catalysed by 3-oxoacyl-[acyl-carrier protein] reductase: fabG.
(23) (3R)-3-Hydroxytetradecanoyl-[acyl-carrier protein] <=> trans-Tetradec-2-enoyl-[acp]. (3R)-3-Hydroxytetradecanoyl-[acyl-carrier protein] <=> trans-Tetradec-2-enoyl-[acp] + H2O (R04568, EC 4.2.1.59). Catalysed by 3-hydroxyacyl-[acyl-carrier protein] dehydratase / trans-2-decenoyl-[acyl-carrier protein] isomerase: fabA; 3-hydroxyacyl-[acyl-carrier-protein] dehydratase: fabZ.
(24) trans-Tetradec-2-enoyl-[acp] <=> Tetradecanoyl-[acp]. Tetradecanoyl-[acp] + NAD+ <=> trans-Tetradec-2-enoyl-[acp] + NADH + H+ (R04966, EC 1.3.1.9). Catalysed by enoyl-[acyl-carrier protein] reductase I: fabI. Alternatively: Tetradecanoyl-[acp] + NADP+ <=> trans-Tetradec-2-enoyl-[acp] + NADPH + H+ (R04967, EC 1.3.1.10). Catalysed by enoyl-[acyl-carrier protein] reductase I: fabI.
(25) Tetradecanoyl-[acp] + Malonyl-[acyl-carrier protein] => 3-Oxohexadecanoyl-[acp]. Tetradecanoyl-[acp] + Malonyl-[acyl-carrier protein] <=> 3-Oxohexadecanoyl-[acp] + CO2 + Acyl-carrier protein (R04968, EC 2.3.1.179, 2.3.1.41). Catalysed by 3-oxoacyl-[acyl-carrier-protein] synthase I: fabB; 3-oxoacyl-[acyl-carrier-protein] synthase II: fabF.
(26) 3-Oxohexadecanoyl-[acp] <=> (3R)-3-Hydroxypalmitoyl-[acyl-carrier protein]. (3R)-3-Hydroxypalmitoyl-[acyl-carrier protein] + NADP+ <=> 3-Oxohexadecanoyl-[acp] + NADPH + H+ (R04543, EC 1.1.1.100). Catalysed by 3-oxoacyl-[acyl-carrier protein] reductase: fabG.
(27) (3R)-3-Hydroxypalmitoyl-[acyl-carrier protein] <=> trans-Hexadec-2-enoyl-[acp]. (3R)-3-Hydroxypalmitoyl-[acyl-carrier protein] <=> trans-Hexadec-2-enoyl-[acp] + H2O (R04544, EC 4.2.1.59). Catalysed by 3-hydroxyacyl-[acyl-carrier protein] dehydratase / trans-2-decenoyl-[acyl-carrier protein] isomerase: fabA; 3-hydroxyacyl-[acyl-carrier-protein] dehydratase: fabZ.
(28) trans-Hexadec-2-enoyl-[acp] <=> Hexadecanoyl-[acp]. Hexadecanoyl-[acp] + NAD+ <=> trans-Hexadec-2-enoyl-[acp] + NADH + H+ (R04969, EC 1.3.1.9). Catalysed by enoyl-[acyl-carrier protein] reductase I: fabI. Alternatively: Hexadecanoyl-[acp] + NADP+ <=> trans-Hexadec-2-enoyl-[acp] + NADPH + H+ (R04970, EC 1.3.1.10). Catalysed by enoyl-[acyl-carrier protein] reductase I: fabI.

Reaction sequence 2 (genes listed for only part of it)
(1) Acetyl-CoA <=> Malonyl-CoA. ATP + Acetyl-CoA + HCO3- <=> ADP + Orthophosphate + Malonyl-CoA (R00742, EC 6.4.1.2). Catalysed by acetyl-CoA carboxylase, biotin carboxylase subunit: accC (O1Q98_10050); acetyl-CoA carboxylase carboxyl transferase subunit alpha: accA (O1Q98_16835); acetyl-CoA carboxylase carboxyl transferase subunit beta: accD (O1Q98_05605); acetyl-CoA carboxylase biotin carboxyl carrier protein: accB (O1Q98_10045).
(2) Malonyl-CoA => Malonyl-[acyl-carrier protein]. Malonyl-CoA + Acyl-carrier protein <=> CoA + Malonyl-[acyl-carrier protein] (R01626, EC 2.3.1.39). Catalysed by [acyl-carrier-protein] S-malonyltransferase: fabD (O1Q98_04330).
(3) From the substrate of step 1: Acetyl-CoA => Acetyl-[acyl-carrier protein]. Reaction R01624. No gene is listed for this step.
(4) Acetyl-[acyl-carrier protein] + Malonyl-[acyl-carrier protein] => Acetoacetyl-[acp]. Reaction R04355 (fabB, fabF), as in step 1 of reaction sequence 1.
  Alternative to steps 3-4: Acetyl-CoA + Malonyl-[acyl-carrier protein] => Acetoacetyl-[acp]. Acetyl-CoA + Malonyl-[acyl-carrier protein] <=> Acetoacetyl-[acp] + CoA + CO2 (R10707, EC 2.3.1.180). Catalysed by 3-oxoacyl-[acyl-carrier-protein] synthase III: O1Q98_04335, O1Q98_12390, O1Q98_12405.

Further reactions
  Hexadecanoic acid => Palmitoyl-CoA. ATP + Hexadecanoic acid + CoA <=> AMP + Palmitoyl-CoA + Diphosphate (R01280, EC 6.2.1.3). Catalysed by long-chain-fatty-acid---CoA ligase: fadD (O1Q98_02865), O1Q98_14575.
  Acyl-[acyl-carrier protein] + Malonyl-[acyl-carrier protein] => 3-Oxoacyl-[acyl-carrier protein]. Acyl-[acyl-carrier protein] + Malonyl-[acyl-carrier protein] <=> 3-Oxoacyl-[acyl-carrier protein] + CO2 + Acyl-carrier protein (R02768, EC 2.3.1.179, 2.3.1.41). Catalysed by 3-oxoacyl-[acyl-carrier-protein] synthase I: fabB; 3-oxoacyl-[acyl-carrier-protein] synthase II: fabF.
  3-Oxoacyl-[acyl-carrier protein] <=> (3R)-3-Hydroxyacyl-[acyl-carrier protein]. (3R)-3-Hydroxyacyl-[acyl-carrier protein] + NADP+ <=> 3-Oxoacyl-[acyl-carrier protein] + NADPH + H+ (R02767, EC 1.1.1.100). Catalysed by 3-oxoacyl-[acyl-carrier protein] reductase: fabG.
  (3R)-3-Hydroxyacyl-[acyl-carrier protein] <=> trans-2,3-Dehydroacyl-[acyl-carrier protein]. (3R)-3-Hydroxyacyl-[acyl-carrier protein] <=> trans-2,3-Dehydroacyl-[acyl-carrier protein] + H2O (R10208, EC 4.2.1.59). Catalysed by 3-hydroxyacyl-[acyl-carrier protein] dehydratase / trans-2-decenoyl-[acyl-carrier protein] isomerase: fabA; 3-hydroxyacyl-[acyl-carrier-protein] dehydratase: fabZ.
  trans-2,3-Dehydroacyl-[acyl-carrier protein] <=> Acyl-[acyl-carrier protein]. Acyl-[acyl-carrier protein] + NAD+ <=> trans-2,3-Dehydroacyl-[acyl-carrier protein] + NADH + H+ (R01403, EC 1.3.1.9). Catalysed by enoyl-[acyl-carrier protein] reductase I: fabI.
  trans-2,3-Dehydroacyl-[acyl-carrier protein] <=> Acyl-[acyl-carrier protein]. Acyl-[acyl-carrier protein] + NADP+ <=> trans-2,3-Dehydroacyl-[acyl-carrier protein] + NADPH + H+ (R01404, EC 1.3.1.10). Catalysed by enoyl-[acyl-carrier protein] reductase I: fabI.
  Hexadecanoyl-[acp] + Malonyl-[acyl-carrier protein] => 3-Oxostearoyl-[acp]. Hexadecanoyl-[acp] + Malonyl-[acyl-carrier protein] <=> 3-Oxostearoyl-[acp] + Acyl-carrier protein + CO2 (R07762, EC 2.3.1.179, 2.3.1.41). Catalysed by 3-oxoacyl-[acyl-carrier-protein] synthase I: fabB; 3-oxoacyl-[acyl-carrier-protein] synthase II: fabF.
  3-Oxostearoyl-[acp] <=> (3R)-3-Hydroxyoctadecanoyl-[acyl-carrier protein]. 3-Oxostearoyl-[acp] + NADPH + H+ <=> (3R)-3-Hydroxyoctadecanoyl-[acyl-carrier protein] + NADP+ (R07763, EC 1.1.1.100). Catalysed by 3-oxoacyl-[acyl-carrier protein] reductase: fabG.
  (3R)-3-Hydroxyoctadecanoyl-[acyl-carrier protein] <=> (2E)-Octadecenoyl-[acp]. (3R)-3-Hydroxyoctadecanoyl-[acyl-carrier protein] <=> (2E)-Octadecenoyl-[acp] + H2O (R07764, EC 2.3.1.-, 4.2.1.-). Catalysed by 3-hydroxyacyl-[acyl-carrier-protein] dehydratase: fabZ.
  (2E)-Octadecenoyl-[acp] <=> Octadecanoyl-[acyl-carrier protein]. (2E)-Octadecenoyl-[acp] + NADH + H+ <=> Octadecanoyl-[acyl-carrier protein] + NAD+ (R07765, EC 1.3.1.9). Catalysed by enoyl-[acyl-carrier protein] reductase I: fabI.
  trans-Dec-2-enoyl-[acp] <=> cis-Dec-3-enoyl-[acp] (R07639, EC 5.3.3.14). Catalysed by 3-hydroxyacyl-[acyl-carrier protein] dehydratase / trans-2-decenoyl-[acyl-carrier protein] isomerase: fabA.
  Long-chain fatty acid => Long-chain acyl-CoA. ATP + Long-chain fatty acid + CoA <=> AMP + Diphosphate + Long-chain acyl-CoA (R00390, EC 6.2.1.3). Catalysed by long-chain-fatty-acid---CoA ligase: fadD, O1Q98_14575.

Other genes on the map
  acpP (O1Q98_04320): acyl carrier protein [K02078]

Name of this pathway: Fatty acid biosynthesis - Dickeya lacustris
KEGG pathway dlc00061
Class: Metabolism > Lipid metabolism

Modules complete in this genome
  beta-Oxidation, acyl-CoA synthesis (M00086)
  Fatty acid biosynthesis, initiation (M00082)
  Fatty acid biosynthesis, elongation (M00083)
